vitamin E biosynthesis (tocotrienols)

Organism: Oryza glaberrima
Source: OglaberrimaCyc enzyme list, placed on PMN pathways by enzyme name (computationally predicted pathway/genome database)

Identifier: PWY-7436
Synonyms: tocotrienol biosynthesis
Pathway class: Quinol and Quinone Biosynthesis; Vitamin Biosynthesis
Linked pathways: geranylgeranyl diphosphate -> geranylgeranyl diphosphate biosynthesis; homogentisate -> L-phenylalanine biosynthesis III (cytosolic, plants) -> 4-hydroxyphenylpyruvate biosynthesis
Evidence in the reference record: experimental
References: PMID 8827691, 23733887, 12897790, 8464850, 21223386, 22763462, 18810749, 17110122, 526275

Summary (from the reference record of this pathway):
The term vitamin E (tocochromenols) is a collective term for the eight forms of tocotrienols and tocopherols, each existing as α, β, γ, and δ species. Structurally tocotrienols and tocopherols differ only in the degree of unsaturation of their side-chain. The tocotrienol chain comprises three trans-double bonds, whereas the tocopherol chain is fully saturated. In addition, the α, β, γ, and δ species of both compound groups vary in the methylation pattern of the chromanol ring [PMID 12897790]. The tocotrienols are mostly found in monocots and a few dicots [PMID 17110122] whereas tocopherols are wider spread in the plant kingdom and dominate in the dicots [PMID 8827691]. Tocotrienols are known as potent antioxidant and because of that have been appreciated for their nutritive value in human food and animal fodder [PMID 8464850]. Moreover, health-promoting assets of tocotrienols such as anticancer properties [PMID 22095072] made this compound group commercially interesting as nutraceuticals. The biosynthetic pathway of tocotrienols (this pathway) only differs in one step from the biosynthesis of tocopherols (see vitamin E biosynthesis (tocopherols)). The first committed step of the pathway catalyzed by the homogentisate geranylgeranyl transferase (HGGT) is characterized by the high acceptance of geranylgeranyl diphosphate over the similar phytyl diphosphate which leads the way into tocopherol biosynthesis [PMID 12897790, 21223386]. All other enzymes after this step, i.e. tocopherol cyclases [PMID 18810749, 23733887] and tocopherol methyltransferases [PMID 22763462] can work with either one of the precursors and produce either tocotrienols, tocopherols or a mixture of both. This could also be demonstrated by introducing barley HGGT to species which do not produce tocotrienols, e.g. Arabidopsis, corn and tobacco. As a result of the transformation the transgenic plants produced predominantly tocotrienols and enhanced the overall production of vitamin E in those species [PMID 12897790, 21223386, 18810749, 526275].

Reaction steps:
1. geranylgeranyl diphosphate + homogentisate + H+ => diphosphate + 2-methyl-6-geranylgeranyl-1,4-benzoquinol + CO2 (EC 2.5.1.116; RXN-14929)
   enzyme: homogentisate geranylgeranyl transferase, encoded by ORGLA06G0190100
2. 2-methyl-6-geranylgeranyl-1,4-benzoquinol => δ-tocotrienol (EC 5.5.1.24; RXN-14921)
   enzyme: delta-tocotrienol cyclase, encoded by ORGLA02G0109500
3. S-adenosyl-L-methionine + δ-tocotrienol => S-adenosyl-L-homocysteine + β-tocotrienol + H+ (EC 2.1.1.95; RXN-14919)
   enzyme: delta-tocotrienol methyltransferase, encoded by ORGLA12G0044300, ORGLA10G0143000, ORGLA03G0182100, ORGLA02G0250000
4. S-adenosyl-L-methionine + 2-methyl-6-geranylgeranyl-1,4-benzoquinol => S-adenosyl-L-homocysteine + 2,3-dimethyl-6-geranylgeranyl-1,4-benzoquinol + H+ (EC 2.1.1.295; RXN-14917)
   enzyme: 2-methyl-6-geranylgeranyl-1,4-benzoquinol methyltransferase, encoded by ORGLA12G0160800, ORGLA07G0043000
   follows step 1
5. 2,3-dimethyl-6-geranylgeranyl-1,4-benzoquinol => γ-tocotrienol (EC 5.5.1.24; RXN-14922)
   enzyme: gamma-tocotrienol cyclase, encoded by ORGLA02G0109500
6. S-adenosyl-L-methionine + γ-tocotrienol => S-adenosyl-L-homocysteine + α-tocotrienol + H+ (EC 2.1.1.95; RXN-14918)
   enzyme: gamma-tocotrienol methyltransferase, encoded by ORGLA12G0044300, ORGLA10G0143000, ORGLA03G0182100, ORGLA02G0250000

Genes (8): ORGLA06G0190100, ORGLA02G0109500, ORGLA12G0044300, ORGLA10G0143000, ORGLA03G0182100, ORGLA02G0250000, ORGLA12G0160800, ORGLA07G0043000
